One subsystem of EMBL GEMs Crinalium epipsammum PCC 9333, a genome-scale metabolic model of Crinalium epipsammum PCC 9333: 23 reactions and 29 genes.
The model file names no subsystems; reactions are grouped by the subsystem or pathway that their identifiers have in BiGG, VMH, KEGG or MetaCyc, so a group may be only a fragment of its pathway.

1. Calcium (Ca+2) transport out via proton antiport (periplasm)
   Calcium [cytosol] + H+ [periplasm] => H+ [cytosol] + Calcium [periplasm]
   Genes: WP_015203895.1

2. Calcium / sodium antiporter (1:1)
   Calcium [cytosol] + Sodium [periplasm] <=> Sodium [cytosol] + Calcium [periplasm]

3. Chloride transport out via proton antiport (2:1) (periplasm)
   H+ [cytosol] + 2 Chloride [periplasm] => 2 Chloride [cytosol] + H+ [periplasm]
   Genes: WP_015201899.1

4. Magnesium (Mg+2) ABC transporter (ubtake, periplasm), EC 3.6.3.2
   ATP [cytosol] + H2O [cytosol] + Magnesium [periplasm] => ADP [cytosol] + H+ [cytosol] + Magnesium [cytosol] + Phosphate [cytosol]
   Genes: WP_015202654.1 or WP_015203923.1 or WP_015204348.1

5. Manganese (Mn+2) transport out via proton antiport (periplasm)
   Mn2+ [cytosol] + H+ [periplasm] => H+ [cytosol] + Mn2+ [periplasm]
   Genes: WP_015202223.1

6. Molybdate transport via ABC system (periplasm), EC 3.6.3.29
   ATP [cytosol] + H2O [cytosol] + Molybdate [periplasm] => ADP [cytosol] + H+ [cytosol] + Molybdate [cytosol] + Phosphate [cytosol]
   Genes: WP_015203496.1 and WP_015203497.1

7. Sodium transport out via proton antiport (cytoplasm to periplasm)
   Sodium [cytosol] + H+ [periplasm] => H+ [cytosol] + Sodium [periplasm]
   Genes: WP_015201967.1 or WP_015202636.1 or WP_015203343.1 or WP_015204882.1 or WP_015205541.1

8. Ammonia reversible transport (periplasm)
   Ammonium [periplasm] <=> Ammonium [cytosol]
   Genes: none (spontaneous)

9. O2 transport via diffusion (periplasm)
   O2 [periplasm] <=> O2 [cytosol]
   Genes: none (spontaneous)

10. Phosphate reversible transport via symport (periplasm)
   H+ [periplasm] + Phosphate [periplasm] <=> H+ [cytosol] + Phosphate [cytosol]
   Genes: WP_015204196.1

11. Phosphate transport via ABC system (uptake, periplasm), EC 3.6.3.27
   ATP [cytosol] + H2O [cytosol] + Phosphate [periplasm] => ADP [cytosol] + H+ [cytosol] + 2 Phosphate [cytosol]
   Genes: WP_015204014.1 and WP_015204015.1 and WP_015204016.1 and WP_015205148.1

12. Salmochelin S4 Fe III transport via ABC system periplasm
   ATP [cytosol] + H2O [cytosol] + Salmochelin-S4-Fe-III [periplasm] => ADP [cytosol] + H+ [cytosol] + Phosphate [cytosol] + Salmochelin-S4-Fe-III [cytosol]

13. Salmochelin S4 Fe III reduction Fe III unloading
   FADH2 + 2 Salmochelin-S4-Fe-III => FAD + 2 Fe2+ + 2 H+ + 2 Salmochelin-S4  (cytosol)

14. Iron (Fe+2) transport out via proton antiport (periplasm)
   Fe2+ [cytosol] + H+ [periplasm] => H+ [cytosol] + Fe2+ [periplasm]
   Genes: WP_015202223.1

15. Iron (II) transport via ABC system (periplasm)
   ATP [cytosol] + H2O [cytosol] + Fe2+ [periplasm] => ADP [cytosol] + Fe2+ [cytosol] + H+ [cytosol] + Phosphate [cytosol]
   Genes: WP_015202084.1 or WP_015205431.1

16. Salmochelin S4 transport secretion periplasm
   H+ [periplasm] + Salmochelin-S4 [periplasm] => H+ [cytosol] + Salmochelin-S4 [extracellular space]

17. Sulfate transport via ABC system (periplasm), EC 3.6.3.25
   ATP [cytosol] + H2O [cytosol] + Sulfate [periplasm] => ADP [cytosol] + H+ [cytosol] + Phosphate [cytosol] + Sulfate [cytosol]
   Genes: WP_015201291.1 and WP_015201292.1 and WP_015201293.1 and WP_015202182.1

18. Cobalt (Co+2) transport out via proton antiport (periplasm)
   Co2+ [cytosol] + H+ [periplasm] => H+ [cytosol] + Co2+ [periplasm]
   Genes: WP_015202223.1

19. Cobalt transport in via permease (no H+)
   Co2+ [periplasm] => Co2+ [cytosol]

20. Potassium transport in via proton symport (periplasm)
   H+ [periplasm] + Potassium [periplasm] => H+ [cytosol] + Potassium [cytosol]
   Genes: WP_015203195.1 or (WP_015202626.1 and WP_015202627.1 and WP_015203265.1)

21. Potassium transport out via proton antiport (periplasm)
   Potassium [cytosol] + H+ [periplasm] => H+ [cytosol] + Potassium [periplasm]
   Genes: WP_015204179.1

22. Nickle (Ni+2) transport out via proton antiport (periplasm)
   Nickel [cytosol] + H+ [periplasm] => H+ [cytosol] + Nickel [periplasm]
   Genes: WP_015202223.1

23. Nickel (+2) transport in via permease (no H+)
   Nickel [periplasm] => Nickel [cytosol]

Subsystem: Inorganic Ion Transport and Metabolism